Gut microbiome atlas model msp_1978: Aminoacyl-tRNA biosynthesis
Organism: unclassified Bacteroidales (metagenomic species pangenome msp_1978)
18 reactions.
The model file names no subsystems; reactions are grouped by the subsystem or pathway that their identifiers have in BiGG, VMH, KEGG or MetaCyc, so a group may be only a fragment of its pathway.

reaction | equation | compartment | EC | gene rule | PMID
rxn06280: L-Tyrosine:tRNA(Tyr) ligase (AMP-forming) | ATP + H+ + L-Tyrosine + tRNA(Tyr) -> PPi + AMP + L-Tyrosyl-tRNA(Tyr) | cytosol | 6.1.1.1 | - | -
rxn06300: L-Alanine:tRNA(Ala) ligase (AMP-forming) | ATP + L-Alanine + H+ + tRNA(Ala) -> PPi + AMP + L-Alanyl-tRNA | cytosol | 6.1.1.7 | - | -
rxn06432: L-Arginine:tRNA(Arg) ligase (AMP-forming) | ATP + L-Arginine + H+ + tRNA(Arg) -> PPi + AMP + L-Arginyl-tRNA | cytosol | 6.1.1.19 | - | -
rxn06434: L-Asparagine:tRNA(Asn) ligase (AMP-forming) | ATP + H+ + L-Asparagine + tRNA(Asn) -> PPi + AMP + Asn-tRNA(Asn) | cytosol | 6.1.1.22 | - | -
rxn06435: L-Cysteine:tRNA(Cys) ligase (AMP-forming) | ATP + H+ + L-Cysteine + tRNA(Cys) -> PPi + AMP + L-Cysteinyl-tRNA(Cys) | cytosol | 6.1.1.16 | - | -
rxn06437: L-Glutamine:tRNA(Gln) ligase (AMP-forming) | ATP + L-Glutamine + H+ + tRNA(Gln) -> PPi + AMP + Gln-tRNA(Gln) | cytosol | 6.1.1.18 | - | -
rxn06438: Glycine:tRNA(Gly) ligase (AMP-forming) | ATP + Glycine + H+ + tRNA(Gly) -> PPi + AMP + Glycyl-tRNA(Gly) | cytosol | 6.1.1.14 | - | -
rxn06439: L-Histidine:tRNA(His) ligase (AMP-forming) | ATP + H+ + L-Histidine + tRNA(His) -> PPi + AMP + L-Histidyl-tRNA(His) | cytosol | 6.1.1.21 | - | -
rxn06440: L-Isoleucine:tRNA(Ile) ligase (AMP-forming) | ATP + H+ + L-Isoleucine + tRNA(Ile) -> PPi + AMP + L-Isoleucyl-tRNA(Ile) | cytosol | 6.1.1.5 | - | -
rxn06441: L-Leucine:tRNA(Leu) ligase (AMP-forming) | ATP + H+ + L-Leucine + tRNA(Leu) -> PPi + AMP + L-Leucyl-tRNA | cytosol | 6.1.1.4 | - | -
rxn06443: L-Methionine:tRNAMet ligase (AMP-forming) | ATP + L-Methionine + H+ + tRNA(Met) -> PPi + AMP + L-Methionyl-tRNA | cytosol | 6.1.1.10 | - | -
rxn06444: L-Phenylalanine:tRNA(Ala) ligase (AMP-forming) | ATP + L-Phenylalanine + H+ + tRNA(Phe) -> PPi + AMP + L-Phenylalanyl-tRNA(Phe) | cytosol | 6.1.1.20 | - | -
rxn06445: L-Proline:tRNA(Pro) ligase (AMP-forming) | ATP + H+ + L-Proline + tRNA(Pro) -> PPi + AMP + L-Prolyl-tRNA(Pro) | cytosol | 6.1.1.15 | - | -
rxn06446: L-Serine:tRNA(Ser) ligase (AMP-forming) | ATP + L-Serine + tRNA(Ser) -> PPi + AMP + L-Seryl-tRNA(Ser) | cytosol | 6.1.1.11 | - | -
rxn06447: L-Threonine:tRNA(Thr) ligase (AMP-forming) | ATP + L-Threonine + tRNA(Thr) -> PPi + AMP + L-Threonyl-tRNA(Thr) | cytosol | 6.1.1.3 | - | -
rxn06448: L-Tryptophan -tRNA(Trp) ligase (AMP-forming) | ATP + L-Tryptophan + H+ + tRNA(Trp) -> PPi + AMP + L-Tryptophanyl-tRNA(Trp) | cytosol | 6.1.1.2 | - | -
rxn06449: L-Valine:tRNAVal ligase (AMP-forming) | ATP + H+ + L-Valine + tRNA(Val) -> PPi + AMP + L-Valyl-tRNA(Val) | cytosol | 6.1.1.9 | - | -
rxn06936: L-Aspartate:tRNA(Asp) ligase (AMP-forming) | ATP + L-Aspartate + H+ + tRNA(Asp) -> PPi + AMP + L-Aspartyl-tRNA(Asp) | cytosol | 6.1.1.12, 6.1.1.23 | - | -